Mmd2
Organism: Rattus norvegicus (translated from human by orthology)
Evidence: text mining, prediction, high-throughput screens or automatic expansion of pathway diagrams; not curated as such by hand
Identifier: A0A8I6ABL5

Text-mined or predicted regulation:
1. Transcription factors without a cited paper, each regulates transcription of Mmd2: A6IHU9, Fos [PAZAR, DoRothEA confidence D]; Bmal1 [ReMap, DoRothEA confidence D]